Organism: Selaginella moellendorffii
Source: MapMan bin assignment (PLAZA 5.0)

Arabinogalactan-protein (12):
SMO143G0148, SMO356G0520, SMO146G0132, SMO236G0071, SMO174G0041, SMO118G0559, SMO134G0201, SMO356G0065, SMO304G0142, SMO358G0579, SMO143G0317, SMO203G0171

Extensin (7):
SMO117G0207, SMO134G0212, SMO140G0053, SMO215G0010, SMO236G0073, SMO329G0009, SMO356G0686

MapMan bin: Cell wall organisation > cell wall proteins > hydroxyproline-rich glycoprotein activities
Identifier: 21.4.1
Parent bin: Cell wall organisation > cell wall proteins
Child terms with annotated genes: Cell wall organisation > cell wall proteins > hydroxyproline-rich glycoprotein activities > arabinogalactan-protein activities (12); Cell wall organisation > cell wall proteins > hydroxyproline-rich glycoprotein activities > extensin activities (7)
